Organism: Hyphomonas jannaschiana VP2. Proteins placed by automatic annotation (unreviewed entries).

Sub-pathway: S-adenosyl-L-methionine from L-methionine
Step 1 of 1: methionine adenosyltransferase (EC 2.5.1.6). Genes: metK (HJA_08137, A0A059FFD0)
  L-methionine + ATP + H2O = S-adenosyl-L-methionine + phosphate + diphosphate [RHEA:21080]

Pathway: S-adenosyl-L-methionine biosynthesis (amino-acid biosynthesis) in Hyphomonas jannaschiana VP2.
